L-kynurenine degradation in Metarhizium rileyi

Class: Amino-acid degradation. Proteins placed by automatic annotation (unreviewed entries).

Sub-pathway: L-alanine and anthranilate from L-kynurenine
Step 1 of 1: kynureninase (EC 3.7.1.3). Genes: BNA5 (NOR_02439, A0A167HII2)
  L-kynurenine + H2O = anthranilate + L-alanine + H(+) [RHEA:16813]
  3-hydroxy-L-kynurenine + H2O = 3-hydroxyanthranilate + L-alanine + H(+) [RHEA:25143]
